A KEGG organism pathway
Organism: Corynebacterium riegelii (Prokaryotes > Bacteria > Actinomycetota > Corynebacterium)
Projected from a reference pathway through KEGG orthologs, so not all of it need apply to this organism.
Only part of this genome's gene assignments is listed here.

## Reactions
  3-Hydroxyanthranilate => Cinnavalininate. 2 3-Hydroxyanthranilate + 4 Oxygen <=> Cinnavalininate + 2 Superoxide + 2 Hydrogen peroxide + 2 H+ (R02670, EC 1.11.1.6). Catalysed by catalase: AK829_09170.
  2-Oxoadipate => Glutaryl-CoA. 2-Oxoadipate + CoA + NAD+ <=> Glutaryl-CoA + CO2 + NADH + H+ (R01933, EC 1.2.1.-). Catalysed by dihydrolipoyl dehydrogenase: AK829_08860.
  Glutaryl-CoA => Crotonoyl-CoA. Glutaryl-CoA + Electron-transferring flavoprotein <=> Crotonoyl-CoA + Reduced electron-transferring flavoprotein + CO2 (R02488, EC 1.3.8.6). Catalysed by glutaryl-CoA dehydrogenase: AK829_03505.
  Crotonoyl-CoA => (S)-3-Hydroxybutanoyl-CoA. (S)-3-Hydroxybutanoyl-CoA <=> Crotonoyl-CoA + H2O (R03026, EC 4.2.1.17). Catalysed by enoyl-CoA hydratase: AK829_03520.
  Acetoacetyl-CoA => Acetyl-CoA. 2 Acetyl-CoA <=> CoA + Acetoacetyl-CoA (R00238, EC 2.3.1.9). Catalysed by acetyl-CoA C-acetyltransferase: AK829_10800.

Name of this pathway: Tryptophan metabolism - Corynebacterium riegelii
KEGG pathway crie00380
Class: Metabolism > Amino acid metabolism
